Galactose metabolism in Bacteroides uniformis ERR2230139
Subsystem of AGORA2 Bacteroides uniformis ERR2230139, a genome-scale metabolic model of Bacteroides uniformis ERR2230139, version 2.01. It holds 6 reactions and 31 genes.

1. b-galactosidase, EC 3.2.1.23
   Water + Lactose -> D-Galactose + D-glucose  (cytosol)
   Genes: ERR2230139.contigs.RAST.CDS.4033 or ERR2230139.contigs.RAST.CDS.3536 or ERR2230139.contigs.RAST.CDS.761 or ERR2230139.contigs.RAST.CDS.3960 or ERR2230139.contigs.RAST.CDS.3894 or ERR2230139.contigs.RAST.CDS.2120 or ERR2230139.contigs.RAST.CDS.4035 or ERR2230139.contigs.RAST.CDS.2237 or ERR2230139.contigs.RAST.CDS.4034 or ERR2230139.contigs.RAST.CDS.1963 or ERR2230139.contigs.RAST.CDS.758 or ERR2230139.contigs.RAST.CDS.2272 or ERR2230139.contigs.RAST.CDS.4042 or ERR2230139.contigs.RAST.CDS.3957 or ERR2230139.contigs.RAST.CDS.2057 or ERR2230139.contigs.RAST.CDS.896 or ERR2230139.contigs.RAST.CDS.1521 or ERR2230139.contigs.RAST.CDS.2238 or ERR2230139.contigs.RAST.CDS.3277 or ERR2230139.contigs.RAST.CDS.187 or ERR2230139.contigs.RAST.CDS.4186 or ERR2230139.contigs.RAST.CDS.2454 or ERR2230139.contigs.RAST.CDS.1962 or ERR2230139.contigs.RAST.CDS.1961

2. Galactokinase, EC 2.7.1.6
   ATP + D-Galactose -> ADP + D-galactopyranose 1-phosphate + proton  (cytosol)
   Genes: ERR2230139.contigs.RAST.CDS.1207

3. UDPglucose-Hexose-1-Phosphate Uridylyltransferase, EC 2.7.7.12
   D-galactopyranose 1-phosphate + UDPglucose <-> D-Glucose 1-phosphate + UDP-D-galactose(2-)  (cytosol)

4. UTP-Glucose-1-Phosphate Uridylyltransferase, EC 2.7.7.9
   D-Glucose 1-phosphate + proton + UTP <-> Diphosphate + UDPglucose  (cytosol)

5. UDPglucose 4-Epimerase, EC 5.1.3.2
   UDPglucose <-> UDP-D-galactose(2-)  (cytosol)
   Genes: ERR2230139.contigs.RAST.CDS.803 or ERR2230139.contigs.RAST.CDS.2 or ERR2230139.contigs.RAST.CDS.480 or ERR2230139.contigs.RAST.CDS.2771 or ERR2230139.contigs.RAST.CDS.1636 or ERR2230139.contigs.RAST.CDS.2641

6. Tagatose-bisphosphate aldolase, EC 4.1.2.40
   D-Tagatose 1,6-biphosphate <-> Dihydroxyacetone phosphate + Glyceraldehyde 3-phosphate  (cytosol)

Genes: ERR2230139.contigs.RAST.CDS.1207, ERR2230139.contigs.RAST.CDS.4033, ERR2230139.contigs.RAST.CDS.3536, ERR2230139.contigs.RAST.CDS.761, ERR2230139.contigs.RAST.CDS.3960, ERR2230139.contigs.RAST.CDS.3894, ERR2230139.contigs.RAST.CDS.2120, ERR2230139.contigs.RAST.CDS.4035, ERR2230139.contigs.RAST.CDS.2237, ERR2230139.contigs.RAST.CDS.4034, ERR2230139.contigs.RAST.CDS.1963, ERR2230139.contigs.RAST.CDS.758, ERR2230139.contigs.RAST.CDS.2272, ERR2230139.contigs.RAST.CDS.4042, ERR2230139.contigs.RAST.CDS.3957, ERR2230139.contigs.RAST.CDS.2057, ERR2230139.contigs.RAST.CDS.896, ERR2230139.contigs.RAST.CDS.1521, ERR2230139.contigs.RAST.CDS.2238, ERR2230139.contigs.RAST.CDS.3277, ERR2230139.contigs.RAST.CDS.187, ERR2230139.contigs.RAST.CDS.4186, ERR2230139.contigs.RAST.CDS.2454, ERR2230139.contigs.RAST.CDS.1962, ERR2230139.contigs.RAST.CDS.1961, ERR2230139.contigs.RAST.CDS.803, ERR2230139.contigs.RAST.CDS.2, ERR2230139.contigs.RAST.CDS.480, ERR2230139.contigs.RAST.CDS.2771, ERR2230139.contigs.RAST.CDS.1636, ERR2230139.contigs.RAST.CDS.2641